Organism: Solanum melongena
Source: PlantRegMap (part 2 of 2)
Method: promoter scan with the factor's binding motif, no further support

Genes with the motif in their promoter, continued:
Sme2.5_00129.1_g00010.1, Sme2.5_05025.1_g00002.1, Sme2.5_02548.1_g00007.1, Sme2.5_12074.1_g00002.1, Sme2.5_07434.1_g00003.1, Sme2.5_01885.1_g00010.1, Sme2.5_00807.1_g00001.1, Sme2.5_11147.1_g00001.1, Sme2.5_00522.1_g00011.1, Sme2.5_02344.1_g00005.1, Sme2.5_00732.1_g00015.1, Sme2.5_00262.1_g00011.1, Sme2.5_12533.1_g00001.1, Sme2.5_00074.1_g00014.1, Sme2.5_04465.1_g00001.1, Sme2.5_06369.1_g00001.1, Sme2.5_06671.1_g00003.1, Sme2.5_00336.1_g00004.1, Sme2.5_00034.1_g00005.1, Sme2.5_00651.1_g00002.1, Sme2.5_02308.1_g00007.1, Sme2.5_03358.1_g00006.1, Sme2.5_01928.1_g00011.1, Sme2.5_01038.1_g00004.1, Sme2.5_01489.1_g00006.1,
Sme2.5_06230.1_g00001.1, Sme2.5_21534.1_g00001.1, Sme2.5_00055.1_g00009.1, Sme2.5_00025.1_g00012.1, Sme2.5_00202.1_g00002.1, Sme2.5_06757.1_g00002.1, Sme2.5_04630.1_g00001.1, Sme2.5_03731.1_g00004.1, Sme2.5_06111.1_g00003.1, Sme2.5_05581.1_g00002.1, Sme2.5_04352.1_g00001.1, Sme2.5_06523.1_g00003.1, Sme2.5_03650.1_g00002.1, Sme2.5_02874.1_g00008.1, Sme2.5_01005.1_g00006.1, Sme2.5_05377.1_g00003.1, Sme2.5_03763.1_g00005.1, Sme2.5_12729.1_g00001.1, Sme2.5_00117.1_g00002.1, Sme2.5_15179.1_g00002.1, Sme2.5_03810.1_g00004.1, Sme2.5_11563.1_g00001.1, Sme2.5_01606.1_g00007.1, Sme2.5_00362.1_g00005.1, Sme2.5_00779.1_g00012.1,
Sme2.5_00064.1_g00020.1, Sme2.5_01056.1_g00005.1, Sme2.5_01514.1_g00012.1, Sme2.5_00257.1_g00008.1, Sme2.5_05077.1_g00003.1, Sme2.5_08104.1_g00004.1, Sme2.5_04580.1_g00004.1, Sme2.5_01158.1_g00011.1, Sme2.5_02213.1_g00005.1, Sme2.5_00542.1_g00012.1, Sme2.5_17699.1_g00001.1, Sme2.5_00658.1_g00003.1, Sme2.5_13097.1_g00001.1, Sme2.5_03870.1_g00007.1, Sme2.5_15313.1_g00001.1, Sme2.5_14952.1_g00001.1, Sme2.5_03347.1_g00011.1, Sme2.5_11532.1_g00002.1, Sme2.5_07134.1_g00003.1, Sme2.5_00060.1_g00002.1, Sme2.5_10392.1_g00002.1, Sme2.5_09573.1_g00001.1, Sme2.5_01464.1_g00003.1, Sme2.5_06793.1_g00002.1, Sme2.5_00683.1_g00005.1,
Sme2.5_00068.1_g00020.1, Sme2.5_09260.1_g00004.1, Sme2.5_15734.1_g00001.1, Sme2.5_01428.1_g00012.1, Sme2.5_00148.1_g00005.1, Sme2.5_01455.1_g00010.1, Sme2.5_07066.1_g00001.1, Sme2.5_01816.1_g00004.1, Sme2.5_03153.1_g00005.1, Sme2.5_12926.1_g00001.1, Sme2.5_05574.1_g00004.1, Sme2.5_04583.1_g00005.1, Sme2.5_13833.1_g00002.1, Sme2.5_03992.1_g00010.1, Sme2.5_02153.1_g00004.1, Sme2.5_02074.1_g00008.1, Sme2.5_04365.1_g00003.1, Sme2.5_01510.1_g00010.1, Sme2.5_11972.1_g00001.1, Sme2.5_01480.1_g00010.1, Sme2.5_00546.1_g00002.1, Sme2.5_02563.1_g00004.1, Sme2.5_00329.1_g00010.1, Sme2.5_02369.1_g00004.1, Sme2.5_02849.1_g00001.1,
Sme2.5_03992.1_g00002.1, Sme2.5_00277.1_g00013.1, Sme2.5_01351.1_g00012.1, Sme2.5_12631.1_g00001.1, Sme2.5_06736.1_g00001.1, Sme2.5_01296.1_g00004.1, Sme2.5_00181.1_g00011.1, Sme2.5_01685.1_g00005.1, Sme2.5_04005.1_g00004.1, Sme2.5_09219.1_g00002.1, Sme2.5_06032.1_g00001.1, Sme2.5_00353.1_g00015.1, Sme2.5_02987.1_g00001.1, Sme2.5_05463.1_g00002.1, Sme2.5_00230.1_g00011.1, Sme2.5_11561.1_g00002.1, Sme2.5_06162.1_g00001.1, Sme2.5_00821.1_g00006.1, Sme2.5_00881.1_g00003.1, Sme2.5_16249.1_g00002.1, Sme2.5_07151.1_g00002.1, Sme2.5_01279.1_g00012.1, Sme2.5_00839.1_g00005.1, Sme2.5_04733.1_g00006.1, Sme2.5_03810.1_g00007.1,
Sme2.5_17216.1_g00001.1, Sme2.5_01618.1_g00007.1, Sme2.5_01132.1_g00010.1, Sme2.5_02344.1_g00006.1, Sme2.5_09563.1_g00003.1, Sme2.5_01500.1_g00005.1, Sme2.5_01033.1_g00004.1, Sme2.5_02489.1_g00007.1, Sme2.5_01604.1_g00013.1, Sme2.5_04066.1_g00004.1, Sme2.5_03430.1_g00006.1, Sme2.5_03295.1_g00002.1, Sme2.5_01021.1_g00007.1, Sme2.5_10302.1_g00002.1, Sme2.5_20500.1_g00001.1, Sme2.5_03828.1_g00003.1, Sme2.5_06781.1_g00004.1, Sme2.5_00384.1_g00004.1, Sme2.5_03151.1_g00007.1, Sme2.5_01615.1_g00003.1, Sme2.5_03116.1_g00004.1, Sme2.5_02811.1_g00006.1, Sme2.5_01605.1_g00007.1, Sme2.5_02103.1_g00007.1, Sme2.5_01541.1_g00003.1,
Sme2.5_00493.1_g00005.1, Sme2.5_19627.1_g00002.1, Sme2.5_03138.1_g00006.1, Sme2.5_05949.1_g00003.1, Sme2.5_01048.1_g00006.1, Sme2.5_00126.1_g00011.1, Sme2.5_01434.1_g00004.1, Sme2.5_23454.1_g00001.1, Sme2.5_02480.1_g00017.1, Sme2.5_00810.1_g00026.1, Sme2.5_00134.1_g00004.1, Sme2.5_00021.1_g00021.1, Sme2.5_00394.1_g00015.1, Sme2.5_04689.1_g00004.1, Sme2.5_03121.1_g00007.1, Sme2.5_02511.1_g00005.1, Sme2.5_04916.1_g00003.1, Sme2.5_02991.1_g00005.1, Sme2.5_02369.1_g00003.1, Sme2.5_00222.1_g00015.1, Sme2.5_07734.1_g00003.1, Sme2.5_00930.1_g00007.1, Sme2.5_06934.1_g00003.1, Sme2.5_03171.1_g00007.1, Sme2.5_08149.1_g00003.1,
Sme2.5_04632.1_g00004.1, Sme2.5_05259.1_g00006.1, Sme2.5_02307.1_g00003.1, Sme2.5_01246.1_g00005.1, Sme2.5_08458.1_g00004.1, Sme2.5_12026.1_g00003.1, Sme2.5_01943.1_g00020.1, Sme2.5_02613.1_g00005.1, Sme2.5_07491.1_g00004.1, Sme2.5_12484.1_g00001.1, Sme2.5_07709.1_g00003.1, Sme2.5_05392.1_g00005.1, Sme2.5_00563.1_g00023.1, Sme2.5_00927.1_g00008.1, Sme2.5_03044.1_g00004.1, Sme2.5_00144.1_g00009.1, Sme2.5_00764.1_g00004.1, Sme2.5_05826.1_g00002.1, Sme2.5_00303.1_g00008.1, Sme2.5_02568.1_g00006.1, Sme2.5_14500.1_g00001.1, Sme2.5_01980.1_g00001.1, Sme2.5_02135.1_g00005.1, Sme2.5_03676.1_g00008.1, Sme2.5_00401.1_g00008.1,
Sme2.5_01865.1_g00001.1, Sme2.5_00562.1_g00013.1, Sme2.5_04362.1_g00004.1, Sme2.5_04294.1_g00005.1, Sme2.5_03095.1_g00004.1, Sme2.5_15531.1_g00001.1, Sme2.5_01404.1_g00006.1, Sme2.5_05460.1_g00002.1, Sme2.5_01247.1_g00008.1, Sme2.5_01004.1_g00005.1, Sme2.5_03528.1_g00003.1, Sme2.5_00398.1_g00026.1, Sme2.5_11844.1_g00001.1, Sme2.5_10796.1_g00002.1, Sme2.5_00307.1_g00014.1, Sme2.5_02732.1_g00002.1, Sme2.5_06635.1_g00002.1, Sme2.5_01867.1_g00001.1, Sme2.5_02006.1_g00005.1, Sme2.5_01069.1_g00005.1, Sme2.5_07551.1_g00001.1, Sme2.5_02420.1_g00012.1, Sme2.5_08344.1_g00002.1, Sme2.5_00014.1_g00030.1, Sme2.5_01884.1_g00010.1,
Sme2.5_02201.1_g00007.1, Sme2.5_00379.1_g00003.1, Sme2.5_03444.1_g00005.1, Sme2.5_01246.1_g00009.1, Sme2.5_02086.1_g00001.1, Sme2.5_00154.1_g00007.1, Sme2.5_09072.1_g00002.1, Sme2.5_13641.1_g00001.1, Sme2.5_02658.1_g00001.1, Sme2.5_02823.1_g00010.1, Sme2.5_10899.1_g00001.1, Sme2.5_00693.1_g00007.1, Sme2.5_01502.1_g00008.1, Sme2.5_01061.1_g00001.1, Sme2.5_08325.1_g00001.1, Sme2.5_03573.1_g00004.1, Sme2.5_03390.1_g00006.1, Sme2.5_12879.1_g00002.1, Sme2.5_07145.1_g00003.1, Sme2.5_03009.1_g00004.1, Sme2.5_00747.1_g00005.1, Sme2.5_02139.1_g00007.1, Sme2.5_01675.1_g00005.1, Sme2.5_00277.1_g00006.1, Sme2.5_03314.1_g00004.1,
Sme2.5_10898.1_g00001.1, Sme2.5_13471.1_g00001.1, Sme2.5_08449.1_g00001.1, Sme2.5_09574.1_g00002.1, Sme2.5_08427.1_g00004.1, Sme2.5_02335.1_g00001.1, Sme2.5_09876.1_g00002.1, Sme2.5_04489.1_g00003.1, Sme2.5_03234.1_g00005.1, Sme2.5_01242.1_g00016.1, Sme2.5_14466.1_g00001.1, Sme2.5_05398.1_g00009.1, Sme2.5_05004.1_g00006.1, Sme2.5_03797.1_g00001.1, Sme2.5_06250.1_g00001.1, Sme2.5_09343.1_g00001.1, Sme2.5_00919.1_g00007.1, Sme2.5_01923.1_g00004.1, Sme2.5_07775.1_g00001.1, Sme2.5_01928.1_g00010.1, Sme2.5_00437.1_g00003.1, Sme2.5_02710.1_g00005.1, Sme2.5_08161.1_g00003.1, Sme2.5_02155.1_g00004.1, Sme2.5_05753.1_g00002.1,
Sme2.5_02991.1_g00010.1, Sme2.5_00203.1_g00004.1, Sme2.5_00052.1_g00019.1, Sme2.5_00714.1_g00014.1, Sme2.5_00002.1_g00013.1, Sme2.5_13636.1_g00001.1, Sme2.5_07385.1_g00003.1, Sme2.5_01120.1_g00007.1, Sme2.5_03094.1_g00002.1, Sme2.5_02767.1_g00003.1, Sme2.5_00704.1_g00002.1, Sme2.5_00578.1_g00012.1, Sme2.5_08763.1_g00003.1, Sme2.5_11658.1_g00003.1, Sme2.5_01909.1_g00003.1, Sme2.5_03454.1_g00004.1, Sme2.5_01585.1_g00004.1, Sme2.5_00412.1_g00005.1, Sme2.5_00652.1_g00008.1, Sme2.5_00422.1_g00019.1, Sme2.5_10384.1_g00002.1, Sme2.5_03116.1_g00001.1, Sme2.5_01407.1_g00002.1, Sme2.5_12966.1_g00004.1, Sme2.5_04806.1_g00004.1,
Sme2.5_00761.1_g00014.1, Sme2.5_01851.1_g00010.1, Sme2.5_02427.1_g00003.1, Sme2.5_01098.1_g00010.1, Sme2.5_06149.1_g00001.1, Sme2.5_00071.1_g00025.1, Sme2.5_03739.1_g00004.1, Sme2.5_04958.1_g00002.1, Sme2.5_10385.1_g00002.1, Sme2.5_03229.1_g00005.1, Sme2.5_12393.1_g00001.1, Sme2.5_02119.1_g00011.1, Sme2.5_09066.1_g00002.1, Sme2.5_07154.1_g00004.1, Sme2.5_01687.1_g00007.1, Sme2.5_05895.1_g00002.1, Sme2.5_04628.1_g00002.1, Sme2.5_14217.1_g00001.1, Sme2.5_05149.1_g00004.1, Sme2.5_09226.1_g00001.1, Sme2.5_00260.1_g00008.1, Sme2.5_18193.1_g00001.1, Sme2.5_00124.1_g00013.1, Sme2.5_02403.1_g00003.1, Sme2.5_00603.1_g00023.1,
Sme2.5_05340.1_g00005.1, Sme2.5_11337.1_g00001.1, Sme2.5_14768.1_g00001.1, Sme2.5_06621.1_g00001.1, Sme2.5_08051.1_g00002.1, Sme2.5_03815.1_g00003.1, Sme2.5_00687.1_g00024.1, Sme2.5_02020.1_g00004.1, Sme2.5_15459.1_g00001.1, Sme2.5_00917.1_g00005.1, Sme2.5_02015.1_g00001.1, Sme2.5_02926.1_g00005.1, Sme2.5_00082.1_g00025.1, Sme2.5_11004.1_g00002.1, Sme2.5_00094.1_g00021.1, Sme2.5_16723.1_g00001.1, Sme2.5_02069.1_g00003.1, Sme2.5_20762.1_g00001.1, Sme2.5_03277.1_g00002.1, Sme2.5_00525.1_g00003.1, Sme2.5_00906.1_g00001.1, Sme2.5_05274.1_g00004.1, Sme2.5_02865.1_g00005.1, Sme2.5_11990.1_g00001.1, Sme2.5_05014.1_g00002.1,
Sme2.5_07479.1_g00001.1, Sme2.5_01955.1_g00003.1, Sme2.5_01344.1_g00005.1, Sme2.5_02113.1_g00002.1, Sme2.5_02066.1_g00013.1, Sme2.5_21093.1_g00001.1, Sme2.5_01611.1_g00004.1, Sme2.5_10687.1_g00001.1, Sme2.5_05966.1_g00001.1, Sme2.5_01421.1_g00005.1, Sme2.5_00247.1_g00007.1, Sme2.5_02122.1_g00007.1, Sme2.5_03439.1_g00004.1, Sme2.5_20631.1_g00001.1, Sme2.5_02420.1_g00011.1, Sme2.5_08764.1_g00001.1, Sme2.5_02515.1_g00004.1, Sme2.5_00943.1_g00014.1, Sme2.5_01744.1_g00004.1, Sme2.5_03474.1_g00001.1, Sme2.5_17968.1_g00001.1, Sme2.5_19219.1_g00001.1, Sme2.5_05091.1_g00001.1, Sme2.5_03194.1_g00004.1, Sme2.5_01394.1_g00012.1,
Sme2.5_04799.1_g00002.1, Sme2.5_00113.1_g00002.1, Sme2.5_01176.1_g00008.1, Sme2.5_01297.1_g00006.1, Sme2.5_14173.1_g00001.1, Sme2.5_10563.1_g00003.1, Sme2.5_01154.1_g00011.1, Sme2.5_00009.1_g00001.1, Sme2.5_01591.1_g00002.1, Sme2.5_00918.1_g00006.1, Sme2.5_03914.1_g00004.1, Sme2.5_04060.1_g00003.1, Sme2.5_14046.1_g00002.1, Sme2.5_11864.1_g00001.1, Sme2.5_05620.1_g00003.1, Sme2.5_04506.1_g00009.1, Sme2.5_13082.1_g00001.1, Sme2.5_01943.1_g00004.1, Sme2.5_05683.1_g00003.1, Sme2.5_23306.1_g00001.1, Sme2.5_01209.1_g00010.1, Sme2.5_04795.1_g00002.1, Sme2.5_07092.1_g00003.1, Sme2.5_08163.1_g00001.1, Sme2.5_00774.1_g00004.1,
Sme2.5_13151.1_g00002.1, Sme2.5_04744.1_g00003.1, Sme2.5_01555.1_g00007.1, Sme2.5_00112.1_g00018.1, Sme2.5_05339.1_g00004.1, Sme2.5_00949.1_g00009.1, Sme2.5_00630.1_g00007.1, Sme2.5_28535.1_g00001.1, Sme2.5_00171.1_g00012.1, Sme2.5_01096.1_g00011.1, Sme2.5_00851.1_g00017.1, Sme2.5_07315.1_g00005.1, Sme2.5_02597.1_g00001.1, Sme2.5_03512.1_g00007.1, Sme2.5_15858.1_g00002.1, Sme2.5_00181.1_g00010.1, Sme2.5_04619.1_g00003.1, Sme2.5_00556.1_g00006.1, Sme2.5_14881.1_g00001.1, Sme2.5_01900.1_g00002.1, Sme2.5_00051.1_g00028.1, Sme2.5_00815.1_g00004.1, Sme2.5_01954.1_g00006.1, Sme2.5_03380.1_g00004.1, Sme2.5_02992.1_g00003.1,
Sme2.5_03261.1_g00002.1, Sme2.5_03154.1_g00003.1, Sme2.5_10175.1_g00001.1, Sme2.5_20026.1_g00001.1, Sme2.5_03690.1_g00007.1, Sme2.5_06636.1_g00005.1, Sme2.5_02575.1_g00003.1, Sme2.5_02768.1_g00006.1, Sme2.5_10710.1_g00002.1, Sme2.5_01608.1_g00004.1, Sme2.5_00667.1_g00005.1, Sme2.5_12985.1_g00001.1, Sme2.5_00019.1_g00023.1, Sme2.5_02218.1_g00005.1, Sme2.5_03690.1_g00001.1, Sme2.5_02285.1_g00008.1, Sme2.5_09160.1_g00002.1, Sme2.5_01265.1_g00001.1, Sme2.5_08493.1_g00005.1, Sme2.5_01940.1_g00007.1, Sme2.5_05392.1_g00006.1, Sme2.5_04569.1_g00001.1, Sme2.5_03654.1_g00001.1, Sme2.5_11799.1_g00001.1, Sme2.5_03924.1_g00002.1,
Sme2.5_00838.1_g00007.1, Sme2.5_05130.1_g00003.1, Sme2.5_02743.1_g00004.1, Sme2.5_01615.1_g00005.1, Sme2.5_03916.1_g00003.1, Sme2.5_01328.1_g00004.1, Sme2.5_11418.1_g00001.1, Sme2.5_00648.1_g00009.1, Sme2.5_07344.1_g00001.1, Sme2.5_03171.1_g00009.1, Sme2.5_21988.1_g00001.1, Sme2.5_02392.1_g00006.1, Sme2.5_07647.1_g00003.1, Sme2.5_01980.1_g00013.1, Sme2.5_04184.1_g00006.1, Sme2.5_05131.1_g00006.1, Sme2.5_01921.1_g00004.1, Sme2.5_14796.1_g00001.1, Sme2.5_00236.1_g00018.1, Sme2.5_10211.1_g00002.1, Sme2.5_08779.1_g00004.1, Sme2.5_03082.1_g00002.1, Sme2.5_01177.1_g00006.1, Sme2.5_02194.1_g00004.1, Sme2.5_04348.1_g00001.1,
Sme2.5_02816.1_g00001.1, Sme2.5_00160.1_g00008.1, Sme2.5_00114.1_g00001.1, Sme2.5_04445.1_g00005.1, Sme2.5_00244.1_g00001.1, Sme2.5_05635.1_g00001.1, Sme2.5_04782.1_g00003.1, Sme2.5_03541.1_g00003.1, Sme2.5_02814.1_g00006.1, Sme2.5_00071.1_g00018.1, Sme2.5_05816.1_g00003.1, Sme2.5_00429.1_g00014.1, Sme2.5_00668.1_g00009.1, Sme2.5_02565.1_g00003.1, Sme2.5_00935.1_g00017.1, Sme2.5_16425.1_g00001.1, Sme2.5_05576.1_g00003.1, Sme2.5_14651.1_g00002.1, Sme2.5_13404.1_g00001.1, Sme2.5_07881.1_g00006.1, Sme2.5_00697.1_g00014.1, Sme2.5_13670.1_g00002.1, Sme2.5_06251.1_g00002.1, Sme2.5_02362.1_g00002.1, Sme2.5_02506.1_g00002.1,
Sme2.5_06318.1_g00004.1, Sme2.5_05459.1_g00003.1, Sme2.5_04376.1_g00003.1, Sme2.5_03633.1_g00002.1, Sme2.5_01932.1_g00005.1, Sme2.5_00240.1_g00002.1, Sme2.5_02337.1_g00003.1, Sme2.5_00613.1_g00014.1, Sme2.5_02609.1_g00008.1, Sme2.5_10384.1_g00003.1, Sme2.5_06966.1_g00002.1, Sme2.5_09779.1_g00002.1, Sme2.5_00900.1_g00011.1, Sme2.5_03797.1_g00002.1, Sme2.5_00271.1_g00006.1, Sme2.5_02894.1_g00002.1, Sme2.5_01905.1_g00011.1, Sme2.5_06823.1_g00004.1, Sme2.5_01032.1_g00002.1, Sme2.5_05210.1_g00001.1, Sme2.5_02251.1_g00009.1, Sme2.5_01861.1_g00008.1, Sme2.5_00224.1_g00001.1, Sme2.5_00239.1_g00021.1, Sme2.5_03219.1_g00002.1,
Sme2.5_11357.1_g00004.1, Sme2.5_03487.1_g00004.1, Sme2.5_04096.1_g00003.1, Sme2.5_00667.1_g00004.1, Sme2.5_04086.1_g00006.1, Sme2.5_00102.1_g00001.1, Sme2.5_21582.1_g00001.1, Sme2.5_01020.1_g00012.1, Sme2.5_04108.1_g00004.1, Sme2.5_02587.1_g00008.1, Sme2.5_03639.1_g00007.1, Sme2.5_00493.1_g00001.1, Sme2.5_03218.1_g00007.1, Sme2.5_00616.1_g00003.1, Sme2.5_12654.1_g00001.1, Sme2.5_04123.1_g00003.1, Sme2.5_13255.1_g00001.1, Sme2.5_02265.1_g00005.1, Sme2.5_00902.1_g00008.1, Sme2.5_04967.1_g00002.1, Sme2.5_05707.1_g00003.1, Sme2.5_12350.1_g00002.1, Sme2.5_19151.1_g00001.1, Sme2.5_00429.1_g00001.1, Sme2.5_05410.1_g00009.1,
Sme2.5_02192.1_g00004.1, Sme2.5_08699.1_g00001.1, Sme2.5_00175.1_g00008.1, Sme2.5_07032.1_g00002.1, Sme2.5_03654.1_g00002.1, Sme2.5_23815.1_g00001.1, Sme2.5_20635.1_g00001.1, Sme2.5_01165.1_g00001.1, Sme2.5_04185.1_g00003.1, Sme2.5_10558.1_g00003.1, Sme2.5_03026.1_g00005.1, Sme2.5_11782.1_g00001.1, Sme2.5_09207.1_g00001.1, Sme2.5_07266.1_g00001.1, Sme2.5_07218.1_g00003.1, Sme2.5_00405.1_g00021.1, Sme2.5_00080.1_g00007.1, Sme2.5_00975.1_g00003.1, Sme2.5_01621.1_g00009.1, Sme2.5_05020.1_g00001.1, Sme2.5_00415.1_g00001.1, Sme2.5_02000.1_g00007.1, Sme2.5_14565.1_g00002.1, Sme2.5_08699.1_g00002.1, Sme2.5_00584.1_g00009.1,
Sme2.5_01377.1_g00011.1, Sme2.5_03725.1_g00003.1, Sme2.5_08428.1_g00002.1, Sme2.5_22308.1_g00001.1, Sme2.5_01108.1_g00003.1, Sme2.5_02629.1_g00007.1, Sme2.5_12111.1_g00001.1, Sme2.5_04160.1_g00004.1, Sme2.5_02768.1_g00002.1, Sme2.5_05162.1_g00002.1, Sme2.5_03409.1_g00002.1, Sme2.5_04367.1_g00001.1, Sme2.5_14798.1_g00001.1, Sme2.5_02472.1_g00005.1, Sme2.5_03289.1_g00006.1, Sme2.5_00935.1_g00016.1, Sme2.5_11563.1_g00002.1, Sme2.5_06190.1_g00001.1, Sme2.5_10023.1_g00001.1, Sme2.5_02718.1_g00002.1, Sme2.5_03536.1_g00004.1, Sme2.5_06521.1_g00002.1, Sme2.5_03258.1_g00004.1, Sme2.5_01796.1_g00009.1, Sme2.5_06061.1_g00004.1,
Sme2.5_18552.1_g00001.1, Sme2.5_03816.1_g00002.1, Sme2.5_00469.1_g00013.1, Sme2.5_08561.1_g00001.1, Sme2.5_03170.1_g00010.1, Sme2.5_09461.1_g00002.1, Sme2.5_00344.1_g00011.1, Sme2.5_02668.1_g00002.1, Sme2.5_00935.1_g00018.1, Sme2.5_00473.1_g00004.1, Sme2.5_03272.1_g00010.1, Sme2.5_01125.1_g00013.1, Sme2.5_09583.1_g00002.1, Sme2.5_11995.1_g00003.1, Sme2.5_06685.1_g00006.1, Sme2.5_00844.1_g00005.1, Sme2.5_04805.1_g00005.1, Sme2.5_02374.1_g00003.1, Sme2.5_02700.1_g00003.1, Sme2.5_11693.1_g00002.1, Sme2.5_05314.1_g00001.1, Sme2.5_03702.1_g00004.1, Sme2.5_04447.1_g00002.1, Sme2.5_06146.1_g00001.1, Sme2.5_18523.1_g00002.1,
Sme2.5_00840.1_g00011.1, Sme2.5_02348.1_g00004.1, Sme2.5_13899.1_g00002.1, Sme2.5_02004.1_g00009.1, Sme2.5_05588.1_g00006.1, Sme2.5_01428.1_g00011.1, Sme2.5_06845.1_g00002.1, Sme2.5_05583.1_g00002.1, Sme2.5_10597.1_g00001.1, Sme2.5_02877.1_g00009.1, Sme2.5_04376.1_g00006.1, Sme2.5_01626.1_g00008.1, Sme2.5_00482.1_g00012.1, Sme2.5_15587.1_g00002.1, Sme2.5_03644.1_g00002.1, Sme2.5_03208.1_g00002.1, Sme2.5_00334.1_g00002.1, Sme2.5_00042.1_g00001.1, Sme2.5_01049.1_g00001.1, Sme2.5_04677.1_g00004.1, Sme2.5_01126.1_g00014.1, Sme2.5_10703.1_g00001.1, Sme2.5_12130.1_g00001.1, Sme2.5_03369.1_g00006.1, Sme2.5_02149.1_g00002.1,
Sme2.5_02587.1_g00009.1, Sme2.5_08576.1_g00003.1, Sme2.5_00562.1_g00021.1, Sme2.5_05713.1_g00005.1, Sme2.5_11295.1_g00003.1, Sme2.5_09686.1_g00002.1, Sme2.5_07243.1_g00003.1, Sme2.5_10653.1_g00003.1, Sme2.5_00270.1_g00011.1, Sme2.5_23957.1_g00001.1, Sme2.5_10352.1_g00004.1, Sme2.5_00475.1_g00002.1, Sme2.5_00576.1_g00005.1, Sme2.5_01762.1_g00005.1, Sme2.5_03145.1_g00002.1, Sme2.5_19421.1_g00001.1, Sme2.5_00846.1_g00009.1, Sme2.5_00773.1_g00001.1, Sme2.5_00884.1_g00003.1, Sme2.5_00496.1_g00006.1, Sme2.5_13672.1_g00002.1, Sme2.5_08804.1_g00003.1, Sme2.5_17083.1_g00001.1, Sme2.5_02235.1_g00009.1, Sme2.5_01678.1_g00003.1,
Sme2.5_06091.1_g00001.1, Sme2.5_02277.1_g00005.1, Sme2.5_03286.1_g00001.1, Sme2.5_04344.1_g00004.1, Sme2.5_04523.1_g00002.1, Sme2.5_01121.1_g00003.1, Sme2.5_00582.1_g00008.1, Sme2.5_06523.1_g00002.1, Sme2.5_14882.1_g00001.1, Sme2.5_06441.1_g00002.1, Sme2.5_00267.1_g00008.1, Sme2.5_03196.1_g00002.1

Regulon: Sme2.5_00498.1_g00007.1 targets
